Organism: Corynebacterium diphtheriae NCTC 13129. Proteins placed by automatic annotation (unreviewed entries).

Member: fructose-bisphosphatase (EC 3.1.3.11). Genes: DIP0939 (Q6NI40)
  beta-D-fructose 1,6-bisphosphate + H2O = beta-D-fructose 6-phosphate + phosphate [RHEA:11064]
Member: pyruvate carboxylase (EC 6.4.1.1). Genes: pyc (DIP0646, Q6NIX0)
  hydrogencarbonate + pyruvate + ATP = oxaloacetate + ADP + phosphate + H(+) [RHEA:20844]

Pathway: gluconeogenesis (carbohydrate biosynthesis) in Corynebacterium diphtheriae NCTC 13129.
